Organism: Glycine max
Source: MapMan bin assignment (MapMan store resource 533)

Genes assigned to this bin (2):
- LOC100781301 (uncharacterized LOC100781301)
- LOC100799045 (sec-independent protein translocase protein TATB, chloroplastic)

MapMan bin: Photosynthesis > photophosphorylation > photosystem II > assembly > assembly factor (HCF106)
Identifier: 1.1.1.3.4
Parent bin: Photosynthesis > photophosphorylation > photosystem II > assembly
